# Protein modification > glycosylation > N-linked glycosylation > oligosaccharyl transferase (OST) complex > component STT3

Organism: Glycine max
Source: MapMan bin assignment (PLAZA 5.0)

Genes assigned to this bin (4):
- LOC100780916 (dolichyl-diphosphooligosaccharide--protein glycosyltransferase subunit STT3B)
- LOC100782502 (dolichyl-diphosphooligosaccharide--protein glycosyltransferase subunit STT3A)
- LOC100805873 (dolichyl-diphosphooligosaccharide--protein glycosyltransferase subunit STT3A)
- LOC100816018 (dolichyl-diphosphooligosaccharide--protein glycosyltransferase subunit STT3B)

Identifier: 18.1.1.5.7
Parent bin: Protein modification > glycosylation > N-linked glycosylation > oligosaccharyl transferase (OST) complex
